198815.4 (emmamglass/ProbioticsAndWomensHealth): Chlorocyclohexane and chlorobenzene degradation
Organism: Vibrio superstes
11 reactions and 7 genes.
The model file names no subsystems; reactions are grouped by the subsystem or pathway that their identifiers have in BiGG, VMH, KEGG or MetaCyc, so a group may be only a fragment of its pathway.
The model names genes by KEGG entries, such as gfl:GRFL_2775. These are probably homologs, not this organism's own genes.

1. rxn03706, EC 1.13.11.2
   4-Chlorocatechol + O2 → 5-Chloro-2-hydroxymuconic semialdehyde + H+  (cytosol)
   Genes: gfl:GRFL_2775

2. 1,3,4,6-Tetrachloro-1,4-cyclohexadiene chlorohydrolase, EC 3.8.1.5
   1,3,4,6-Tetrachloro-1,4-cyclohexadiene + H2O ⇌ H+ + Cl- + 2,4,5-Trichloro-2,5-cyclohexadiene-1-ol  (cytosol)
   Genes: slj:EGC82_20365 or ffa:FFWV33_04060 or dia:Dtpsy_1592

3. LINB2-RXN, EC 3.8.1.5
   2,4,5-Trichloro-2,5-cyclohexadiene-1-ol + H2O ⇌ 2,5-Dichloro-2,5-cyclohexadiene-1,4-diol + H+ + Cl-  (cytosol)
   Genes: slj:EGC82_20365 or ffa:FFWV33_04060 or dia:Dtpsy_1592

4. beta-hexachlorocyclohexane halidohydrolase, EC 3.8.1.5
   beta-BHC + H2O ⇌ beta-2,3,4,5,6-Pentachlorocyclohexanol + H+ + Cl-  (cytosol)
   Genes: slj:EGC82_20365 or ffa:FFWV33_04060 or dia:Dtpsy_1592

5. beta-2,3,4,5,6-Pentachlorocyclohexanol halidohydrolase, EC 3.8.1.5
   H2O + beta-2,3,4,5,6-Pentachlorocyclohexanol ⇌ beta-2,3,5,6-Tetrachloro-1,4-cyclohexanediol + H+ + Cl-  (cytosol)
   Genes: slj:EGC82_20365 or ffa:FFWV33_04060 or dia:Dtpsy_1592

6. Chloroacetic acid halidohydrolase, EC 3.8.1.2, 3.8.1.3
   H2O + Chloroacetic acid ⇌ H+ + Cl- + Glycolate  (cytosol)
   Genes: vbr:A6E01_08370

7. 4-carboxymethylenebut-2-en-4-olide lactonohydrolase, EC 3.1.1.45
   trans-4-Carboxymethylenebut-2-en-4-olide + H2O ⇌ Maleylacetate + H+  (cytosol)
   Genes: srub:C2R22_03425 or xba:C7S18_18470

8. 4-Carboxymethylenebut-2-en-4-olide lactonohydrolase, EC 3.1.1.45
   4-Carboxymethylenebut-2-en-4-olide + H2O ⇌ H+ + Maleylacetate  (cytosol)
   Genes: srub:C2R22_03425 or xba:C7S18_18470

9. 4-carboxymethylenebut-2-en-4-olide lactonohydrolase, EC 3.1.1.45
   2,5-Dichloro-carboxymethylenebut-2-en-4-olide + H2O → 2,5-Dichloro-4-oxohex-2-enedioate + H+  (cytosol)
   Genes: srub:C2R22_03425 or xba:C7S18_18470

10. 2,3,5-trichlorodienelactone lactonohydrolase, EC 3.1.1.45
   2,3,5-Trichlorodienelactone + H2O → 2,3,5-Trichloromaleylacetate + H+  (cytosol)
   Genes: srub:C2R22_03425 or xba:C7S18_18470

11. Protoanemonin lactonohydrolase, EC 3.1.1.45
   Protoanemonin + H2O ⇌ cis-Acetylacrylate + H+  (cytosol)
   Genes: srub:C2R22_03425 or xba:C7S18_18470

Genes: gfl:GRFL_2775, slj:EGC82_20365, ffa:FFWV33_04060, dia:Dtpsy_1592, srub:C2R22_03425, xba:C7S18_18470, vbr:A6E01_08370